1-deoxy-D-xylulose 5-phosphate biosynthesis in endosymbiont of Bathymodiolus septemdierum str. Myojin knoll

Class: Metabolic intermediate biosynthesis. Proteins placed by automatic annotation (unreviewed entries).

Sub-pathway: 1-deoxy-D-xylulose 5-phosphate from D-glyceraldehyde 3-phosphate and pyruvate
Step 1 of 1: 1-deoxy-D-xylulose-5-phosphate synthase (EC 2.2.1.7). Genes: dxs (BSEPE_0998, A0A0P0USZ0)
  D-glyceraldehyde 3-phosphate + pyruvate + H(+) = 1-deoxy-D-xylulose 5-phosphate + CO2 [RHEA:12605]
